Regulon: F511_20736 targets
Species: Dorcoceras hygrometricum
Database: PlantRegMap
Method: promoter motif matches that lie in conserved elements or pass the FunTFBS conservation filter

Targets with a functional binding site (FunTFBS) (55):
F511_09531, F511_21815, F511_16421, F511_23220, F511_21779, F511_35799, F511_37723, F511_31358, F511_26427, F511_24291, F511_12639, F511_09852, F511_07836, F511_29782, F511_06712, F511_08237, F511_17563, F511_23922, F511_37613, F511_30102, F511_12572, F511_23505, F511_08725, F511_06550, F511_14984,
F511_41242, F511_11200, F511_12739, F511_30692, F511_39225, F511_13860, F511_17957, F511_22169, F511_25969, F511_21778, F511_21130, F511_03769, F511_40842, F511_12045, F511_12970, F511_22445, F511_20775, F511_38617, F511_26940, F511_27791, F511_12400, F511_03187, F511_16296, F511_33662, F511_36141,
F511_17906, F511_29528, F511_35328, F511_29514, F511_41417

Targets with a motif in a conserved element (208):
F511_29494 F511_16606 F511_19304 F511_04642 F511_38260 F511_30652 F511_12934 F511_36023 F511_39288 F511_11660 F511_10163 F511_28287 F511_10526 F511_05038 F511_28079 F511_04130 F511_04828 F511_24154 F511_26882 F511_30998 F511_08814 F511_13310 F511_03196 F511_26470 F511_37168
F511_03383 F511_06440 F511_25554 F511_36657 F511_03870 F511_31769 F511_30919 F511_21407 F511_21854 F511_34290 F511_37883 F511_01754 F511_32395 F511_39736 F511_28827 F511_30684 F511_32776 F511_19124 F511_09589 F511_30773 F511_37930 F511_31644 F511_01563 F511_25556 F511_33687
F511_08428 F511_29130 F511_29386 F511_13100 F511_29030 F511_10332 F511_35526 F511_40645 F511_41596 F511_33129 F511_32522 F511_26012 F511_16125 F511_31753 F511_05199 F511_23543 F511_38361 F511_15081 F511_22858 F511_15288 F511_42886 F511_36567 F511_05513 F511_36798 F511_04131
F511_32251 F511_15700 F511_39294 F511_09719 F511_42968 F511_24488 F511_29686 F511_20497 F511_36966 F511_20815 F511_21417 F511_30105 F511_07861 F511_34844 F511_16413 F511_18922 F511_34414 F511_13556 F511_30691 F511_39817 F511_38433 F511_10226 F511_17746 F511_08183 F511_19188
F511_34399 F511_30690 F511_38426 F511_25414 F511_03729 F511_27714 F511_36058 F511_00961 F511_20711 F511_22430 F511_02015 F511_19371 F511_21599 F511_16389 F511_28478 F511_19465 F511_29938 F511_02584 F511_10678 F511_18705 F511_31784 F511_13421 F511_40589 F511_18875 F511_34092
F511_40610 F511_12581 F511_11939 F511_37592 F511_34669 F511_39078 F511_31612 F511_04512 F511_14461 F511_29973 F511_09857 F511_37319 F511_30700 F511_10038 F511_18513 F511_08312 F511_26641 F511_40868 F511_23443 F511_10544 F511_08324 F511_40982 F511_30103 F511_24616 F511_19881
F511_14124 F511_06637 F511_30723 F511_23939 F511_05110 F511_40173 F511_23132 F511_10125 F511_20334 F511_08645 F511_28093 F511_00829 F511_25623 F511_26285 F511_09838 F511_29615 F511_06302 F511_31144 F511_32799 F511_04444 F511_13979 F511_37706 F511_22658 F511_32646 F511_40292
F511_40563 F511_01550 F511_29364 F511_18064 F511_42354 F511_22617 F511_40735 F511_38788 F511_26907 F511_15006 F511_15004 F511_27963 F511_37548 F511_10692 F511_04276 F511_42162 F511_32739 F511_22363 F511_17501 F511_11944 F511_40814 F511_13086 F511_40267 F511_42207 F511_08231
F511_10334 F511_11888 F511_40771 F511_39572 F511_28394 F511_41079 F511_35637 F511_28586
